Betaine biosynthesis via choline pathway in Calcarius ornatus

Class: Amine and polyamine biosynthesis. Proteins placed by automatic annotation (unreviewed entries).

Sub-pathway: betaine aldehyde from choline (cytochrome c reductase route)
Step 1 of 1: choline dehydrogenase (EC 1.1.99.1). Genes: Chdh (CALORN_R01666, A0A852A6D9)
  choline + A = betaine aldehyde + AH2 [RHEA:17433]
